One subsystem of EMBL GEMs Dysgonomonas capnocytophagoides DSM 22835, a genome-scale metabolic model of Dysgonomonas capnocytophagoides DSM 22835: 3 reactions and 3 genes.
The model file names no subsystems; reactions are grouped by the subsystem or pathway that their identifiers have in BiGG, VMH, KEGG or MetaCyc, so a group may be only a fragment of its pathway.

1. Dihydroneopterin aldolase
   Dihydroneopterin -> Glycolaldehyde + 2 Amino 4 hydroxy 6 hydroxymethyl 7 8 dihydropteridine  (cytosol)
   Genes: WP_035332295.1

2. Dihydropteroate synthase
   4-Aminobenzoate + 2 Amino 4 hydroxy 6 hydroxymethyl 7 8 dihydropteridine -> Dihydropteroate + H2O  (cytosol)
   Genes: folP [WP_035331240_1]

3. PABB, EC 2.6.1.85
   Chorismate + Ammonium -> 4-amino-4-deoxychorismate + H2O  (cytosol)
   Genes: WP_026628018.1

Subsystem: Folate biosynthesis